Carbohydrate-active enzymes of one genome, by CAZy family (locus or protein name [GenBank protein]).
Glycoside Hydrolases (GH) in 123 proteins; GlycosylTransferases (GT) in 62 proteins; Polysaccharide Lyases (PL) in 12 proteins; Carbohydrate Esterases (CE) in 13 proteins; Auxiliary Activitys (AA) in 5 proteins; Carbohydrate-Binding Modules (CBM) in 75 proteins

GH1
  IAG43_28275 [QNP66439.1]
  IAG43_25165 [QNP65895.1]
  IAG43_02780 [QNP61954.1]
  IAG43_26165 [QNP66064.1]
  IAG43_31740 [QNP67025.1]
GH2
  IAG43_29965 [QNP66734.1]
  IAG43_25055 [QNP65873.1]
GH2+CBM42
  IAG43_24640 [QNP65806.1]
GH3
  IAG43_21455 [QNP65236.1]
  IAG43_10880 [QNP63388.1]
  IAG43_32735 [QNP67780.1]
  IAG43_02870 [QNP61970.1]
GH3+CBM6
  IAG43_28810 [QNP66533.1]
GH4
  IAG43_10585 [QNP63339.1]
  IAG43_27960 [QNP66383.1]
GH5
  IAG43_25170 [QNP65896.1]
  IAG43_27760 [QNP66353.1]
GH5+CBM10+CBM10
  IAG43_25030 [QNP65869.1]
GH5+CBM2
  IAG43_24805 [QNP67578.1]
GH6
  IAG43_26460 [QNP66120.1]
GH9
  IAG43_25175 [QNP65897.1]
GH10+CBM2
  IAG43_02280 [QNP61864.1]
GH12+CBM2
  IAG43_02950 [QNP61983.1]
GH13
  IAG43_26185 (TreY) [QNP66068.1]
  IAG43_25245 [QNP65908.1]
  IAG43_22230 [QNP65374.1]
  IAG43_24925 [QNP65848.1]
  IAG43_03010 [QNP61994.1]
  IAG43_22225 (TreS) [QNP65373.1]
  IAG43_32390 [QNP67132.1]
GH13+CBM20
  IAG43_25255 [QNP65909.1]
GH13+CBM41+CBM41+CBM48+GH13
  IAG43_25260 (PulA) [QNP65910.1]
GH15
  IAG43_31550 [QNP66996.1]
  IAG43_06700 [QNP62657.1]
  IAG43_06390 [QNP67266.1]
GH16
  IAG43_02030 [QNP61818.1]
GH16+CBM13
  IAG43_31350 [QNP66967.1]
GH18
  IAG43_20115 [QNP64988.1]
  IAG43_20785 [QNP65112.1]
GH18+CBM5
  IAG43_11280 [QNP67354.1]
  IAG43_04595 [QNP62279.1]
GH19
  IAG43_00445 [QNP61539.1]
GH20
  IAG43_04170 [QNP62205.1]
  IAG43_19495 [QNP64883.1]
  IAG43_11785 [QNP63543.1]
GH23
  IAG43_33940 [QNP67969.1]
  IAG43_14545 [QNP64025.1]
GH25
  IAG43_30635 [QNP66850.1]
  IAG43_21655 [QNP65272.1]
  IAG43_19950 [QNP64959.1]
GH26
  IAG43_24650 [QNP65807.1]
GH26+CBM13
  IAG43_24585 [QNP65798.1]
GH29
  IAG43_02615 [QNP61921.1]
GH30+CBM13
  IAG43_06960 [QNP67272.1]
GH31
  IAG43_04345 [QNP62235.1]
  IAG43_28765 (YicI) [QNP66527.1]
GH32
  IAG43_25810 [QNP65998.1]
GH32+CBM38
  IAG43_25835 [QNP66003.1]
GH33
  IAG43_03645 [QNP62109.1]
GH35
  IAG43_07450 [QNP67282.1]
GH39
  IAG43_08215 [QNP62925.1]
GH42
  IAG43_28830 [QNP66537.1]
  IAG43_31865 [QNP67045.1]
GH43
  IAG43_32205 [QNP67100.1]
  IAG43_30140 [QNP66764.1]
GH43+CBM13
  IAG43_30145 [QNP66765.1]
GH43+CBM91
  IAG43_28725 [QNP67644.1]
  IAG43_06990 [QNP62707.1]
  IAG43_24670 [QNP65810.1]
GH64
  IAG43_22845 [QNP65488.1]
GH65
  IAG43_30335 [QNP66798.1]
GH74+CBM2
  IAG43_19620 [QNP67496.1]
GH75
  IAG43_26995 [QNP67612.1]
GH77
  IAG43_10540 (MalQ) [QNP63330.1]
GH81
  IAG43_28295 [QNP66443.1]
GH84+CBM32
  IAG43_10550 [QNP63332.1]
GH87
  IAG43_01015 [QNP61643.1]
GH89+CBM108
  IAG43_08550 [QNP62989.1]
GH92
  IAG43_03495 [QNP62080.1]
GH95
  IAG43_02225 [QNP61854.1]
GH109
  IAG43_30280 [QNP66788.1]
GH114
  IAG43_25160 [QNP65894.1]
GH135
  IAG43_08335 [QNP62948.1]
GH171
  IAG43_05880 [QNP62512.1]
GH176
  IAG43_24020 [QNP65696.1]
GH178
  IAG43_09065 [QNP63073.1]
GH183
  IAG43_24480 [QNP65780.1]
GH184
  IAG43_20965 [QNP65147.1]
GHnc
  IAG43_07345 [QNP62771.1]
  IAG43_06545 [QNP62627.1]
  IAG43_01730 [QNP61770.1]
  IAG43_20220 [QNP65009.1]
  IAG43_28065 [QNP66402.1]
  IAG43_09110 [QNP63081.1]
  IAG43_20470 [QNP65057.1]
  IAG43_21170 [QNP65186.1]
GHnc+CBM50
  IAG43_29755 [QNP67667.1]
  IAG43_12550 [QNP63682.1]
  IAG43_12555 [QNP63683.1]
GT1
  IAG43_33100 [QNP67832.1]
  IAG43_27685 [QNP67624.1]
  IAG43_27380 [QNP66287.1]
  IAG43_26230 (MgT) [QNP66077.1]
GT2
  IAG43_20100 [QNP64986.1]
  IAG43_16710 [QNP64387.1]
  IAG43_03125 [QNP62014.1]
  IAG43_19660 [QNP64911.1]
  IAG43_11925 [QNP63569.1]
  IAG43_12580 [QNP63688.1]
  IAG43_24870 [QNP65837.1]
  IAG43_20090 [QNP67506.1]
  IAG43_10225 [QNP63276.1]
  IAG43_08255 [QNP62933.1]
  IAG43_12175 [QNP63614.1]
  IAG43_04500 [QNP62260.1]
  IAG43_10195 [QNP63270.1]
  IAG43_15220 [QNP64123.1]
  IAG43_31720 [QNP67022.1]
  IAG43_29225 [QNP66604.1]
  IAG43_31545 [QNP66995.1]
GT4
  IAG43_01595 [QNP61746.1]
  IAG43_20180 [QNP65001.1]
  IAG43_06400 [QNP62604.1]
  IAG43_04440 [QNP62249.1]
  IAG43_08245 [QNP62931.1]
  IAG43_09075 [QNP63075.1]
  IAG43_08345 (PelF) [QNP62950.1]
  IAG43_08235 [QNP62929.1]
  IAG43_08055 [QNP62898.1]
  IAG43_08225 [QNP62927.1]
  IAG43_10240 [QNP63278.1]
  IAG43_29300 [QNP66614.1]
  IAG43_06250 [QNP62577.1]
  IAG43_14235 (MshA) [QNP67404.1]
  IAG43_20205 [QNP65006.1]
  IAG43_29260 [QNP66609.1]
  IAG43_21155 [QNP65184.1]
  IAG43_10260 [QNP63282.1]
  IAG43_04445 [QNP62250.1]
  IAG43_04945 [QNP62347.1]
GT4+GT4
  IAG43_08220 [QNP62926.1]
GT20
  IAG43_14005 [QNP63932.1]
GT28
  IAG43_07785 (MurG) [QNP62850.1]
  IAG43_33140 [QNP67838.1]
GT35
  IAG43_22235 (GlgP) [QNP65375.1]
GT39
  IAG43_12850 [QNP63737.1]
GT51
  IAG43_20525 [QNP65067.1]
  IAG43_16885 [QNP64417.1]
  IAG43_15650 [QNP64195.1]
  IAG43_11535 [QNP63497.1]
GT81
  IAG43_13995 [QNP63930.1]
GT87
  IAG43_16870 [QNP64414.1]
GT87+GT87
  IAG43_09115 [QNP63082.1]
GT119
  IAG43_07790 (FtsW) [QNP62851.1]
  IAG43_10310 (RodA) [QNP63291.1]
  IAG43_15980 [QNP64253.1]
  IAG43_21735 [QNP65287.1]
GT121
  IAG43_20190 [QNP65003.1]
GTnc
  IAG43_18080 [QNP64633.1]
  IAG43_12115 [QNP63603.1]
  IAG43_28395 [QNP67641.1]
PL1
  IAG43_28660 [QNP66508.1]
  IAG43_28710 [QNP66518.1]
PL1+CE8
  IAG43_14595 [QNP67413.1]
PL8
  IAG43_30120 [QNP66762.1]
  IAG43_17360 [QNP64506.1]
PL11
  IAG43_27720 [QNP66345.1]
PL12
  IAG43_29275 [QNP67656.1]
PL14
  IAG43_04165 [QNP62204.1]
PL26
  IAG43_31895 [QNP67050.1]
PL31
  IAG43_07325 [QNP62767.1]
CE1
  IAG43_02775 [QNP61953.1]
CE2
  IAG43_28770 [QNP66528.1]
CE4
  IAG43_13275 [QNP63806.1]
  IAG43_29850 [QNP66712.1]
CE7
  IAG43_03640 [QNP62108.1]
  IAG43_30355 [QNP66801.1]
CE8
  IAG43_28705 [QNP66517.1]
CE9
  IAG43_14030 (NagA) [QNP63937.1]
CE12
  IAG43_28715 [QNP66519.1]
CE14
  IAG43_20045 (McA) [QNP64976.1]
  IAG43_32940 [QNP67815.1]
  IAG43_20925 (MshB) [QNP65139.1]
AA10
  IAG43_06130 [QNP62557.1]
  IAG43_11345 [QNP63467.1]
  IAG43_29130 [QNP67652.1]
  IAG43_00450 [QNP61540.1]
AA10+CBM2
  IAG43_25865 [QNP66009.1]
CBM2+GH18
  IAG43_21940 [QNP65322.1]
CBM2+GH48
  IAG43_28680 [QNP66512.1]
CBM2+GH6
  IAG43_28685 [QNP66513.1]
CBM3+GHnc
  IAG43_31920 [QNP67724.1]
CBM4+GH9+CBM2
  IAG43_28985 [QNP67649.1]
CBM5+CBM12+GH19
  IAG43_32560 [QNP67162.1]
CBM6
  IAG43_27535 [QNP66315.1]
CBM6+CBM13
  IAG43_00780 [QNP61597.1]
CBM11+GH3
  IAG43_22820 [QNP65483.1]
CBM12
  IAG43_18415 [QNP64694.1]
  IAG43_02570 [QNP61914.1]
CBM12+GH19
  IAG43_17975 [QNP67471.1]
CBM13
  IAG43_26755 [QNP66174.1]
  IAG43_00775 [QNP67184.1]
  IAG43_22550 [QNP65432.1]
  IAG43_27000 [QNP66219.1]
  IAG43_27460 [QNP66302.1]
  IAG43_10930 [QNP63397.1]
  IAG43_20550 [QNP65072.1]
CBM13+PL3
  IAG43_05745 [QNP67254.1]
CBM16+GH18
  IAG43_23390 [QNP65582.1]
  IAG43_20325 [QNP65030.1]
CBM25+CBM25+GH13
  IAG43_25155 [QNP65893.1]
CBM32+CBM32+CBM32+GH87
  IAG43_24900 [QNP65843.1]
CBM32+CBM32+GH87
  IAG43_24895 [QNP65842.1]
CBM32+GH158+CBM32
  IAG43_32745 [QNP67782.1]
CBM32+GH55
  IAG43_32750 [QNP67783.1]
CBM35
  IAG43_30275 [QNP66787.1]
  IAG43_14040 [QNP63939.1]
CBM35+GH5
  IAG43_30360 [QNP66802.1]
CBM35+PL9
  IAG43_27695 [QNP66341.1]
CBM38+CBM38+GH32
  IAG43_25840 [QNP66004.1]
CBM48+GH13
  IAG43_22215 (GlgB) [QNP67539.1]
  IAG43_26190 (GlgX) [QNP66069.1]
  IAG43_26160 (TreZ) [QNP67601.1]
  IAG43_22355 (GlgX) [QNP65397.1]
CBM50
  IAG43_03485 [QNP62078.1]
  IAG43_28465 [QNP66473.1]
CBM50+GHnc
  IAG43_30350 [QNP66800.1]
CBM61+GH53
  IAG43_31870 [QNP67046.1]
CBMnc
  IAG43_20460 [QNP67509.1]
  IAG43_29080 [QNP66578.1]
  IAG43_13875 [QNP63908.1]
  IAG43_27020 [QNP66223.1]
  IAG43_09650 [QNP63176.1]
CBMnc+GH92
  IAG43_25885 [QNP66013.1]

Together, these records describe Streptomyces genisteinicus CRPJ-33.